Ribosome biogenesis in eukaryotes - Burkholderia ambifaria AMMD
KEGG pathway bam03008
Organism: Burkholderia ambifaria AMMD (Prokaryotes > Bacteria > Betaproteobacteria > Burkholderia)
Genes are placed on KEGG's reference pathway by orthology. The organism may not use every step.
Class: Genetic Information Processing > Translation

## Genes
  Bamb_1010: RNAse III [K03685; EC 3.1.26.3]
  Bamb_0954: Exonuclease, RNase T and DNA polymerase III [K13288; EC 3.1.-.-]
